Pathway: Pyrimidine metabolism - Lapidilactobacillus dextrinicus
KEGG pathway ldx00240
Organism: Lapidilactobacillus dextrinicus (Prokaryotes > Bacteria > Bacilli > Lapidilactobacillus)
Derived from the reference map by orthology, which does not show that the pathway is active here.
Only part of this genome's gene assignments is listed here.
Class: Metabolism > Nucleotide metabolism

De novo pyrimidine biosynthesis, glutamine (+ PRPP) => UMP (module M00051, partly present):
(1) L-Glutamine => Carbamoyl phosphate. 2 ATP + L-Glutamine + HCO3- + H2O <=> 2 ADP + Orthophosphate + L-Glutamate + Carbamoyl phosphate (R00575, EC 6.3.5.5). Catalysed by carbamoyl-phosphate synthase large subunit: LH506_01335, LH506_01345, LH506_05420, carB (LH506_05975); carbamoyl-phosphate synthase small subunit: LH506_05415, LH506_05980.
(2) Carbamoyl phosphate => N-Carbamoyl-L-aspartate. Carbamoyl phosphate + L-Aspartate <=> Orthophosphate + N-Carbamoyl-L-aspartate (R01397, EC 2.1.3.2). Catalysed by aspartate carbamoyltransferase catalytic subunit: LH506_05990.
(3) N-Carbamoyl-L-aspartate <=> (S)-Dihydroorotate. (S)-Dihydroorotate + H2O <=> N-Carbamoyl-L-aspartate (R01993, EC 3.5.2.3). Catalysed by dihydroorotase: LH506_05985.
(4) (S)-Dihydroorotate <=> Orotate. (S)-Dihydroorotate + NAD+ <=> Orotate + H+ + NADH (R01869, EC 1.3.1.14). Catalysed by dihydroorotate dehydrogenase (NAD+) catalytic subunit: LH506_05970.
(5) Orotate + 5-Phospho-alpha-D-ribose 1-diphosphate <=> Orotidine 5'-phosphate. Orotidine 5'-phosphate + Diphosphate <=> Orotate + 5-Phospho-alpha-D-ribose 1-diphosphate (R01870, EC 2.4.2.10). Catalysed by orotate phosphoribosyltransferase: LH506_02570.
(6) Orotidine 5'-phosphate => UMP. Orotidine 5'-phosphate <=> UMP + CO2 (R00965, EC 4.1.1.23). Catalysed by orotidine-5'-phosphate decarboxylase: pyrF (LH506_02575).

Pyrimidine deoxyribonucleotide biosynthesis, UDP => dTTP (module M00938, partly present):
(1) UDP => dUDP. dUDP + Thioredoxin disulfide + H2O <=> Thioredoxin + UDP (R02018, EC 1.17.4.1). Catalysed by ribonucleoside-diphosphate reductase alpha chain: nrdE (LH506_08625); ribonucleoside-diphosphate reductase beta chain: nrdF (LH506_08635).
(2) dUDP <=> dUTP. Reaction R02331.
(3) dUTP => dUMP. dUTP + H2O <=> dUMP + Diphosphate (R02100, EC 3.6.1.23). Catalysed by dUTP diphosphatase: LH506_04695.
(4) dUMP => dTMP. dUMP + 5,10-Methylenetetrahydrofolate <=> Dihydrofolate + dTMP (R02101, EC 2.1.1.45). Catalysed by thymidylate synthase: LH506_05650.
(5) dTMP => dTDP. ATP + dTMP <=> ADP + dTDP (R02094, EC 2.7.4.9). Catalysed by dTMP kinase: LH506_05950.
(6) dTDP <=> dTTP. Reaction R02093.

Pyrimidine ribonucleotide biosynthesis, UMP => UDP/UTP,CDP/CTP (module M00052, partly present):
(1) UMP <=> UDP. ATP + UMP <=> ADP + UDP (R00158, EC 2.7.4.22). Catalysed by uridylate kinase: LH506_04745.
(2) UDP <=> UTP. Reaction R00156.
(3) UTP => CTP. ATP + UTP + Ammonia <=> ADP + Orthophosphate + CTP (R00571, EC 6.3.4.2). Catalysed by CTP synthase: LH506_02700. Alternatively: ATP + UTP + L-Glutamine + H2O <=> ADP + Orthophosphate + CTP + L-Glutamate (R00573, EC 6.3.4.2). Catalysed by CTP synthase: LH506_02700.
(4) CTP <=> CDP. Reaction R00570.

Further reactions:
  Uracil => UMP. UMP + Diphosphate <=> Uracil + 5-Phospho-alpha-D-ribose 1-diphosphate (R00966, EC 2.4.2.9). Catalysed by uracil phosphoribosyltransferase: LH506_02220; pyrimidine operon attenuation protein / uracil phosphoribosyltransferase: pyrR (LH506_05405), pyrR (LH506_05995).
  Uridine => UMP. ATP + Uridine <=> ADP + UMP (R00964, EC 2.7.1.48). Catalysed by uridine kinase: LH506_06415.
  Uridine => UMP. UTP + Uridine <=> UDP + UMP (R00967). Catalysed by uridine kinase: LH506_06415.
  Uridine => UMP. GTP + Uridine <=> GDP + UMP (R00968, EC 2.7.1.48). Catalysed by uridine kinase: LH506_06415.
  Uridine => UMP. ITP + Uridine <=> IDP + UMP (R00970). Catalysed by uridine kinase: LH506_06415.
  Uridine <=> Uracil. Uridine + Orthophosphate <=> Uracil + alpha-D-Ribose 1-phosphate (R01876, EC 2.4.2.2). Catalysed by pyrimidine-nucleoside phosphorylase: LH506_08545.
  Uridine => UMP. dGTP + Uridine <=> dGDP + UMP (R01880). Catalysed by uridine kinase: LH506_06415.
  Uridine => UMP. dTTP + Uridine <=> dTDP + UMP (R02097). Catalysed by uridine kinase: LH506_06415.
  Uridine => UMP. dCTP + Uridine <=> dCDP + UMP (R02327). Catalysed by uridine kinase: LH506_06415.
  Uridine => UMP. dUTP + Uridine <=> dUDP + UMP (R02332). Catalysed by uridine kinase: LH506_06415.
  dUMP => dUDP. ATP + dUMP <=> ADP + dUDP (R02098, EC 2.7.4.9). Catalysed by dTMP kinase: LH506_05950.
  Deoxyuridine => dUMP. ATP + Deoxyuridine <=> ADP + dUMP (R02099, EC 2.7.1.21). Catalysed by thymidine kinase: LH506_02195.
  Deoxyuridine <=> Uracil. Deoxyuridine + Orthophosphate <=> Uracil + 2-Deoxy-D-ribose 1-phosphate (R02484, EC 2.4.2.2). Catalysed by pyrimidine-nucleoside phosphorylase: LH506_08545.
  Thymidine => dTMP. ATP + Thymidine <=> ADP + dTMP (R01567, EC 2.7.1.21). Catalysed by thymidine kinase: LH506_02195.
  Thymidine <=> Thymine + 2-Deoxy-D-ribose 1-phosphate. Thymidine + Orthophosphate <=> Thymine + 2-Deoxy-D-ribose 1-phosphate (R01570, EC 2.4.2.2). Catalysed by pyrimidine-nucleoside phosphorylase: LH506_08545.
  UTP => dUTP. UTP + Formate <=> dUTP + CO2 + H2O (R11635, EC 1.1.98.6). Catalysed by ribonucleoside-triphosphate reductase (formate): nrdD (LH506_01215).
  Cytosine <=> Cytidine. Cytidine + Orthophosphate <=> Cytosine + alpha-D-Ribose 1-phosphate (R02296, EC 2.4.2.2). Catalysed by pyrimidine-nucleoside phosphorylase: LH506_08545.
  Cytidine => CMP. ATP + Cytidine <=> ADP + CMP (R00513, EC 2.7.1.48). Catalysed by uridine kinase: LH506_06415.
  Cytidine => CMP. UTP + Cytidine <=> UDP + CMP (R00516). Catalysed by uridine kinase: LH506_06415.
  CMP <=> CDP. ATP + CMP <=> ADP + CDP (R00512, EC 2.7.4.25). Catalysed by CMP/dCMP kinase: LH506_05685.
  CDP => dCDP. dCDP + Thioredoxin disulfide + H2O <=> Thioredoxin + CDP (R02024, EC 1.17.4.1). Catalysed by ribonucleoside-diphosphate reductase alpha chain: nrdE; ribonucleoside-diphosphate reductase beta chain: nrdF.
  dCMP <=> dCDP. ATP + dCMP <=> ADP + dCDP (R01665, EC 2.7.4.25). Catalysed by CMP/dCMP kinase: LH506_05685.
  Deoxycytidine => Deoxyuridine. Deoxycytidine + H2O <=> Deoxyuridine + Ammonia (R02485, EC 3.5.4.5). Catalysed by cytidine deaminase: cdd (LH506_05045).
  Cytidine => CMP. GTP + Cytidine <=> GDP + CMP (R00517, EC 2.7.1.48). Catalysed by uridine kinase: LH506_06415.
  Cytidine => CMP. dATP + Cytidine <=> dADP + CMP (R01548). Catalysed by uridine kinase: LH506_06415.
  Cytidine => Uridine. Cytidine + H2O <=> Uridine + Ammonia (R01878, EC 3.5.4.5). Catalysed by cytidine deaminase: cdd.
  Cytidine => CMP. dGTP + Cytidine <=> dGDP + CMP (R02091). Catalysed by uridine kinase: LH506_06415.
  Cytidine => CMP. dCTP + Cytidine <=> dCDP + CMP (R02371). Catalysed by uridine kinase: LH506_06415.
  Cytidine => CMP. dUTP + Cytidine <=> dUDP + CMP (R02372). Catalysed by uridine kinase: LH506_06415.
  CTP => dCTP. CTP + Formate <=> dCTP + CO2 + H2O (R11636, EC 1.1.98.6). Catalysed by ribonucleoside-triphosphate reductase (formate): nrdD.
  2',3'-Cyclic UMP => 3'-UMP. 2',3'-Cyclic UMP + H2O <=> 3'-UMP (R03538, EC 3.1.4.16). Catalysed by 2',3'-cyclic-nucleotide 2'-phosphodiesterase / 3'-nucleotidase: LH506_05775; 2',3'-cyclic-nucleotide 2'-phosphodiesterase: LH506_06930.
  3'-UMP => Uridine. 3'-UMP + H2O <=> Uridine + Orthophosphate (R01877, EC 3.1.3.6). Catalysed by 2',3'-cyclic-nucleotide 2'-phosphodiesterase / 3'-nucleotidase: LH506_05775.
  2',3'-Cyclic CMP => 3'-CMP. 2',3'-Cyclic CMP + H2O <=> 3'-CMP (R03929, EC 3.1.4.16). Catalysed by 2',3'-cyclic-nucleotide 2'-phosphodiesterase / 3'-nucleotidase: LH506_05775; 2',3'-cyclic-nucleotide 2'-phosphodiesterase: LH506_06930.
  3'-CMP => Cytidine. 3'-CMP + H2O <=> Cytidine + Orthophosphate (R02370, EC 3.1.3.6). Catalysed by 2',3'-cyclic-nucleotide 2'-phosphodiesterase / 3'-nucleotidase: LH506_05775.
